Organism: Halalkaliarchaeum desulfuricum AArc-Sl, genome GCF_002952775.1 (Euryarchaeota); 8 of 13 orthologous groups of one pathway present.

- PanB, Ketopantoate hydroxymethyltransferase (COG0413; EC 2.1.2.11): AArcSl_RS02555 (WP_119814582.1, 270 aa)
  (6R)-5,10-methylene-5,6,7,8-tetrahydrofolate + 3-methyl-2-oxobutanoate + H2O = 2-dehydropantoate + (6S)-5,6,7,8-tetrahydrofolate
- PanE, Ketopantoate reductase (COG1893; EC 1.1.1.169): AArcSl_RS12230 (WP_119819639.1, 313 aa), AArcSl_RS16485 (WP_119821567.1, 317 aa)
  (R)-pantoate + NADP(+) = 2-dehydropantoate + NADPH + H(+)
- PanD, Aspartate 1-decarboxylase (COG0853; EC 4.1.1.11): AArcSl_RS01165 (WP_119813916.1, 93 aa)
  L-aspartate + H(+) = beta-alanine + CO2
- aPPS, Archaeal pantothenate synthetase (pantoate--beta-alanine ligase, ADP-forming) (COG1701; EC 6.3.2.44): AArcSl_RS07305 (WP_119817074.1, 253 aa)
  (R)-pantoate + beta-alanine + ATP = (R)-pantothenate + ADP + phosphate + H(+)
- PoK, Archaeal pantoate kinase (COG1829; EC 2.7.1.169): AArcSl_RS05750 (WP_245883373.1, 265 aa), AArcSl_RS07310 (WP_119817077.1, 284 aa)
  (R)-pantoate + ATP = (R)-4-phosphopantoate + ADP + H(+)
- CoaBC, Phosphopantothenoylcysteine synthetase (COG0452; EC 4.1.1.36;EC 6.3.2.5): AArcSl_RS10645 (WP_119818823.1, 395 aa)
  N-[(R)-4-phosphopantothenoyl]-L-cysteine + H(+) = (R)-4'-phosphopantetheine + CO2; (R)-4'-phosphopantothenate + L-cysteine + CTP = N-[(R)-4-phosphopantothenoyl]-L-cysteine + CMP + diphosphate + H(+)
- CAB4, Phosphopantetheine adenylyltransferase (COG1019; EC 2.7.7.3): AArcSl_RS13060 (WP_119820082.1, 167 aa)
  (R)-4'-phosphopantetheine + ATP + H(+) = 3'-dephospho-CoA + diphosphate
- CoaE, Dephospho-CoA kinase (COG0237; EC 2.7.1.24): AArcSl_RS03785 (WP_119815237.1, 186 aa)
  3'-dephospho-CoA + ATP = ADP + CoA + H(+)
Not found in this genome: GadA (COG0076), PanC (COG0414), CoaA (COG1072), PanK (COG5146), CoaD (COG0669)

Pathway or system: Pantothenate/CoA biosynthesis.
